Chorismate biosynthesis in Candidatus Moranella endobia PCIT

Class: Metabolic intermediate biosynthesis. Proteins placed by automatic annotation (unreviewed entries).

Sub-pathway: chorismate from D-erythrose 4-phosphate and phosphoenolpyruvate
Step 3 of 7: 3-dehydroquinate dehydratase (EC 4.2.1.10). Genes: aroD (MEPCIT_235, F7XXQ5)
  3-dehydroquinate = 3-dehydroshikimate + H2O [RHEA:21096]
Step 4 of 7: shikimate dehydrogenase (NADP(+)) (EC 1.1.1.25). Genes: aroE (MEPCIT_244, F7XXR4)
  shikimate + NADP(+) = 3-dehydroshikimate + NADPH + H(+) [RHEA:17737]
Step 5 of 7: shikimate kinase (EC 2.7.1.71). Genes: aroK (MEPCIT_359, F7XY12)
  shikimate + ATP = 3-phosphoshikimate + ADP + H(+) [RHEA:13121]
